A KEGG organism pathway
Organism: Agrilactobacillus fermenti (Prokaryotes > Bacteria > Bacilli > Agrilactobacillus)
The steps and any description are KEGG's general ones. This genome's genes are matched to them by orthology.
Only part of this genome's gene assignments is listed here.

[Reactions]
* Nitrate <=> Nitrite. Nitrite + Acceptor + H2O <=> Nitrate + Reduced acceptor (R00798, EC 1.7.99.-). Catalysed by nitrate reductase / nitrite oxidoreductase, beta subunit: narH (ACNAN0_11495); nitrate reductase gamma subunit: narI (ACNAN0_11485).
* Nitrate => Nitrite. Nitrate + Hydroquinone <=> Nitrite + Quinone + H2O (R09497, EC 1.7.5.1). Catalysed by nitrate reductase / nitrite oxidoreductase, beta subunit: narH; nitrate reductase gamma subunit: narI.
* Ammonia => L-Glutamine. ATP + L-Glutamate + Ammonia <=> ADP + Orthophosphate + L-Glutamine (R00253, EC 6.3.1.2). Catalysed by glutamine synthetase: glnA (ACNAN0_05950).
* L-Glutamate <=> Ammonia. L-Glutamate + NADP+ + H2O <=> 2-Oxoglutarate + Ammonia + NADPH + H+ (R00248, EC 1.4.1.13, 1.4.1.4). Catalysed by glutamate dehydrogenase (NADP+): gdhA (ACNAN0_00265); glutamate synthase (NADPH) large chain: gltB (ACNAN0_04975).
* L-Glutamine => L-Glutamate. 2 L-Glutamate + NADP+ <=> L-Glutamine + 2-Oxoglutarate + NADPH + H+ (R00114, EC 1.4.1.13). Catalysed by glutamate synthase (NADPH) large chain: gltB.
* CO2 => HCO3-. HCO3- + H+ <=> CO2 + H2O (R10092, EC 4.2.1.1). Catalysed by carbonic anhydrase: ACNAN0_03090.

This pathway is Nitrogen metabolism - Agrilactobacillus fermenti.
KEGG pathway afk00910
Class: Metabolism > Energy metabolism
